Organism: Lachnellula hyalina. Proteins placed by automatic annotation (unreviewed entries).

Sub-pathway: L-glutamate from L-proline
Step 2 of 2: L-glutamate gamma-semialdehyde dehydrogenase (EC 1.2.1.88). Genes: prnC (LHYA1_G003239, A0A8H8R2W7)
  L-glutamate 5-semialdehyde + NAD(+) + H2O = L-glutamate + NADH + 2 H(+) [RHEA:30235]

Pathway: L-proline degradation into L-glutamate (amino-acid degradation) in Lachnellula hyalina.
